Carbohydrate-active enzymes of one genome, by CAZy family (locus or protein name [GenBank protein]).
Glycoside Hydrolases (GH) in 66 proteins; GlycosylTransferases (GT) in 46 proteins; Polysaccharide Lyases (PL) in 1 proteins; Carbohydrate Esterases (CE) in 5 proteins; Carbohydrate-Binding Modules (CBM) in 13 proteins

GH1 (8): HJX26_23875 [QJK51778.1]; HJX26_02645 [QJK47933.1]; HJX26_05275 [QJK48424.1]; HJX26_04330 [QJK48243.1]; HJX26_01315 (AscB) [QJK47688.1]; HJX26_18295 [QJK50752.1]; HJX26_04245 [QJK48226.1]; HJX26_05730 [QJK48502.1]
GH2 (2): HJX26_21985 [QJK51432.1]; HJX26_20815 [QJK51217.1]
GH3 (2): HJX26_01275 (BglX) [QJK47680.1]; HJX26_19640 (NagZ) [QJK50999.1]
GH4 (7): HJX26_22425 [QJK51512.1]; HJX26_08840 [QJK49060.1]; HJX26_20745 [QJK51203.1]; HJX26_11345 [QJK49509.1]; HJX26_10900 [QJK49432.1]; HJX26_08110 [QJK48928.1]; HJX26_20340 [QJK51128.1]
GH5+CBM35 (1): HJX26_04335 [QJK48244.1]
GH8 (2): HJX26_12085 (BcsZ) [QJK49648.1]; HJX26_12045 [QJK49641.1]
GH13 (4): HJX26_26415 (AmyA) [QJK52228.1]; HJX26_23220 [QJK51654.1]; HJX26_08100 (TreC) [QJK48926.1]; HJX26_11805 [QJK49596.1]
GH18 (1): HJX26_20165 [QJK51095.1]
GH23 (6): HJX26_27810 (fragment) [QJK52749.1]; HJX26_25795 (EmtA) [QJK52116.1]; HJX26_02945 (MltF) [QJK47990.1]; HJX26_03705 [QJK48125.1]; HJX26_06015 (MltC) [QJK48557.1]; HJX26_13700 (SltY) [QJK49952.1]
GH23+CBM50+CBM50 (1): HJX26_14895 (MltD) [QJK50169.1]
GH24 (1): HJX26_03380 [QJK48064.1]
GH31 (2): HJX26_18320 [QJK50757.1]; HJX26_11335 (YicI) [QJK49507.1]
GH32 (2): HJX26_05335 [QJK52288.1]; HJX26_16540 [QJK50467.1]
GH36 (1): HJX26_10355 [QJK49330.1]
GH37 (2): HJX26_25785 [QJK52114.1]; HJX26_12150 (TreF) [QJK49659.1]
GH42 (2): HJX26_08300 [QJK48966.1]; HJX26_16115 [QJK50386.1]
GH43 (1): HJX26_14310 [QJK50070.1]
GH43+CBM91 (2): HJX26_06165 [QJK48581.1]; HJX26_07805 [QJK48876.1]
GH53 (1): HJX26_16110 [QJK50385.1]
GH77 (1): HJX26_12570 (MalQ) [QJK49742.1]
GH78 (2): HJX26_23145 [QJK51641.1]; HJX26_23485 [QJK51703.1]
GH102 (1): HJX26_04840 (MltA) [QJK48342.1]
GH103 (1): HJX26_04155 (MltB) [QJK48208.1]
GH105 (1): HJX26_26250 [QJK52202.1]
GH186 (2): HJX26_19425 (MdoG) [QJK50963.1]; HJX26_23785 [QJK51760.1]
GHnc (5): HJX26_11810 [QJK49597.1]; HJX26_20690 [QJK51192.1]; HJX26_00500 [QJK47535.1]; HJX26_00990 [QJK47625.1]; HJX26_19595 (YceG) [QJK50991.1]
GT2 (12): HJX26_12075 (BcsA) [QJK52353.1]; HJX26_20845 [QJK51223.1]; HJX26_11570 [QJK49551.1]; HJX26_00975 [QJK47622.1]; HJX26_12265 (ArnC) [QJK49682.1]; HJX26_08780 (PgaC) [QJK49048.1]; HJX26_00890 [QJK47606.1]; HJX26_11580 [QJK49553.1]; HJX26_11645 [QJK49566.1]; HJX26_12025 (BcsA) [QJK49637.1]; HJX26_00900 [QJK47608.1]; HJX26_19430 (MdoH) [QJK50964.1]
GT4 (5): HJX26_11590 [QJK49555.1]; HJX26_11585 [QJK49554.1]; HJX26_00980 [QJK47623.1]; HJX26_00970 [QJK47621.1]; HJX26_00895 [QJK47607.1]
GT4+GT2 (1): HJX26_07825 [QJK48879.1]
GT5 (1): HJX26_12520 (GlgA) [QJK49732.1]
GT9 (5): HJX26_20060 [QJK52429.1]; HJX26_11625 (RfaF) [QJK49562.1]; HJX26_11595 (RfaQ) [QJK49556.1]; HJX26_11605 [QJK49558.1]; HJX26_11620 (RfaC) [QJK49561.1]
GT19 (1): HJX26_14740 (LpxB) [QJK50146.1]
GT20 (1): HJX26_26265 (OtsA) [QJK52205.1]
GT26 (1): HJX26_09890 (RffM) [QJK49245.1]
GT28 (1): HJX26_14210 (MurG) [QJK50050.1]
GT30 (1): HJX26_11575 (WaaA) [QJK49552.1]
GT35 (3): HJX26_12525 (GlgP) [QJK49733.1]; HJX26_12565 (MalP) [QJK49741.1]; HJX26_19080 [QJK50899.1]
GT51 (4): HJX26_12665 (MrcA) [QJK49761.1]; HJX26_02780 (PbpC) [QJK47958.1]; HJX26_14585 (MrcB) [QJK50116.1]; HJX26_07345 (MtgA) [QJK48794.1]
GT56 (1): HJX26_09900 [QJK49247.1]
GT73 (1): HJX26_11615 [QJK49560.1]
GT83 (1): HJX26_12280 (ArnT) [QJK49685.1]
GT111+GT8 (1): HJX26_00910 [QJK47610.1]
GT119 (2): HJX26_14205 (FtsW) [QJK50049.1]; HJX26_17355 (MrdB) [QJK50591.1]
GT120 (1): HJX26_09895 (WzyE) [QJK49246.1]
GT121 (1): HJX26_11610 [QJK49559.1]
PL22 (1): HJX26_05370 [QJK48440.1]
CE4 (1): HJX26_22940 (PuuE) [QJK51604.1]
CE4+GH153 (1): HJX26_08775 (PgaB) [QJK49047.1]
CE8 (1): HJX26_17985 [QJK50691.1]
CE9 (1): HJX26_17515 (NagA) [QJK50613.1]
CE11 (1): HJX26_14240 (LpxC) [QJK50056.1]
CBM34+GH13 (1): HJX26_15655 (MalZ) [QJK50297.1]
CBM41+CBM48+GH13 (1): HJX26_14570 (PulA) [QJK50114.1]
CBM48+GH13 (2): HJX26_12510 (GlgX) [QJK49730.1]; HJX26_12505 (GlgB) [QJK49729.1]
CBM50 (4): HJX26_26160 (MepM) [QJK52184.1]; HJX26_22660 (LysM) [QJK51555.1]; HJX26_05640 [QJK48485.1]; HJX26_04515 (NlpD) [QJK48280.1]

Together, these records describe Klebsiella pneumoniae D16KP0146.